Organism: Delphinapterus leucas. Proteins placed by automatic annotation (unreviewed entries).

Sub-pathway: protoheme from protoporphyrin-IX
Step 1 of 1: protoporphyrin ferrochelatase (EC 4.98.1.1). Genes: FECH (A0A2Y9P9X5)
  heme b + 2 H(+) = protoporphyrin IX + Fe(2+) [RHEA:22584]

Pathway: protoheme biosynthesis (porphyrin-containing compound metabolism) in Delphinapterus leucas.
